UDP-alpha-D-xylose biosynthesis in Flavobacterium columnare ATCC 49512

Class: Nucleotide-sugar biosynthesis. Proteins placed by automatic annotation (unreviewed entries).

Other members. Genes: FCOL_08245 (G8X8L3)
